Gene set: OTHER_KINASE_PPC:5.1.2
Species: Gossypium arboreum
Database: PlantGSEA
Description: PPC:5.1.2 Other Kinase

Genes (4):
Cotton_A_02362, Cotton_A_17375, Cotton_A_40139, Cotton_A_40140
